Tetrahydrofolylpolyglutamate biosynthesis in Adineta ricciae

Class: Cofactor biosynthesis. Proteins placed by automatic annotation (unreviewed entries).

Member: tetrahydrofolate synthase (EC 6.3.2.17). Genes: XAT740_LOCUS44881 (A0A815YV00), XAT740_LOCUS44908 (A0A815YXK3)
  (6S)-5,6,7,8-tetrahydrofolyl-(gamma-L-Glu)(n) + L-glutamate + ATP = (6S)-5,6,7,8-tetrahydrofolyl-(gamma-L-Glu)(n+1) + ADP + phosphate + H(+) [RHEA:10580]
